Organism: Marchantia polymorpha
Source: MapMan bin assignment (MapMan store resource 538)

Genes assigned to this bin (1):
- mapoly0015s0017

MapMan bin: Protein biosynthesis > ribosome biogenesis > large ribosomal subunit (LSU) > LSU processome > pre-60S ribosomal subunit nuclear export > export factor (MRT4)
Identifier: 17.1.2.2.2.6
Parent bin: Protein biosynthesis > ribosome biogenesis > large ribosomal subunit (LSU) > LSU processome > pre-60S ribosomal subunit nuclear export
